# RNA processing > organelle machinery > pre-RNA splicing > plastidial RNA splicing > group-II intron splicing RNA helicase (RH3)

Organism: Marchantia polymorpha
Source: MapMan bin assignment (MapMan store resource 538)

Genes assigned to this bin (1):
- mapoly0039s0077

Identifier: 16.6.1.1.10
Parent bin: RNA processing > organelle machinery > pre-RNA splicing > plastidial RNA splicing
